AGORA2 Lachnospiraceae nov ERR2221161: Starch and sucrose metabolism
Organism: Lachnospiraceae nov ERR2221161
11 reactions and 12 genes.
Reactions are grouped by the subsystem they have in other AGORA2 strains.

1. Amylomaltase (maltotriose) (AMALT1), EC 2.4.1.25
   Maltose + maltotriose => D-glucose + Maltotetraose  (cytoplasm)
   Genes: ERR2221161.contigs.RAST.CDS.1631 or ERR2221161.contigs.RAST.CDS.1065

2. beta-glucosidase (methyl-alpha-D-glucoside) (MADGBG), EC 3.2.1.21
   H2O + alpha-Methyl-D-glucoside <=> D-glucose + methanol  (cytoplasm)
   Genes: ERR2221161.contigs.RAST.CDS.822 or ERR2221161.contigs.RAST.CDS.1589 or ERR2221161.contigs.RAST.CDS.1035 or ERR2221161.contigs.RAST.CDS.1034

3. beta-glucosidase (MBDGBG), EC 3.2.1.21
   H2O + beta-Methylglucoside <=> D-glucose + methanol  (cytoplasm)
   Genes: ERR2221161.contigs.RAST.CDS.1035 or ERR2221161.contigs.RAST.CDS.1034 or ERR2221161.contigs.RAST.CDS.822 or ERR2221161.contigs.RAST.CDS.1589

4. Maltose phosphorylase (MLTP4), EC 2.4.1.8
   Maltose + phosphate <=> beta D-Glucose 1-phosphate + D-glucose  (cytoplasm)
   Genes: (ERR2221161.contigs.RAST.CDS.2050 or ERR2221161.contigs.RAST.CDS.497 or ERR2221161.contigs.RAST.CDS.2049) and (ERR2221161.contigs.RAST.CDS.2050 or ERR2221161.contigs.RAST.CDS.497 or ERR2221161.contigs.RAST.CDS.2049)

5. alpha,alpha-Trehalose:orthophosphate beta-D-glucosyltransferase (TREGLUDR2), EC 2.4.1.64
   phosphate + Trehalose <=> beta D-Glucose 1-phosphate + D-glucose  (cytoplasm)
   Genes: (ERR2221161.contigs.RAST.CDS.2049 or ERR2221161.contigs.RAST.CDS.497 or ERR2221161.contigs.RAST.CDS.2050) and (ERR2221161.contigs.RAST.CDS.497 or ERR2221161.contigs.RAST.CDS.2049 or ERR2221161.contigs.RAST.CDS.2050)

6. Amylomaltase (maltotetraose) (AMALT2), EC 2.4.1.25
   Maltose + Maltotetraose => D-glucose + maltopentaose  (cytoplasm)
   Genes: ERR2221161.contigs.RAST.CDS.1065 or ERR2221161.contigs.RAST.CDS.1631

7. Amylomaltase (maltopentaose) (AMALT3), EC 2.4.1.25
   Maltose + maltopentaose => D-glucose + Maltohexaose  (cytoplasm)
   Genes: ERR2221161.contigs.RAST.CDS.1065 or ERR2221161.contigs.RAST.CDS.1631

8. Amylomaltase (maltohexaose) (AMALT4), EC 2.4.1.25
   Maltose + Maltohexaose => D-glucose + maltoheptaose  (cytoplasm)
   Genes: ERR2221161.contigs.RAST.CDS.1065 or ERR2221161.contigs.RAST.CDS.1631

9. 1,4-beta-D-Glucan glucohydrolase (BGLA), EC 3.2.1.21
   cellobiose + H2O => 2 D-glucose  (cytoplasm)
   Genes: ERR2221161.contigs.RAST.CDS.822 or ERR2221161.contigs.RAST.CDS.1589 or ERR2221161.contigs.RAST.CDS.1035 or ERR2221161.contigs.RAST.CDS.1034

10. glycogen synthase (ADPGlc) (GLCS1), EC 2.4.1.21
   ADP alpha-D-glucoside(2-) => ADP + Glycogen + H+  (cytoplasm)
   Genes: ERR2221161.contigs.RAST.CDS.2523

11. glycogen phosphorylase (GLCP)
   Glycogen + phosphate => D-Glucose 1-phosphate  (cytoplasm)
   Genes: ERR2221161.contigs.RAST.CDS.1627 or ERR2221161.contigs.RAST.CDS.15